HSD17B4: predicted functional interactions
Reactome functional interaction network. Organism: Homo sapiens.

HSD17B4 has a predicted functional interaction (classifier score) with DHX9 (0.88), FASN (0.88), HNRNPU (0.88), SCP2 (0.91).